# Protein export - Roseivivax sp. THAF197b
KEGG pathway rot03060
Organism: Roseivivax sp. THAF197b (Prokaryotes > Bacteria > Alphaproteobacteria > Roseivivax)
Projected from a reference pathway through KEGG orthologs, so not all of it need apply to this organism.
Class: Genetic Information Processing > Folding, sorting and degradation

Genes:
- FIV09_13825: preprotein translocase subunit SecY [K03076]
- FIV09_02265: preprotein translocase subunit SecE [K03073]
- secG (FIV09_04030): Protein-export membrane protein SecG [K03075]
- FIV09_07750: preprotein translocase subunit SecD [K03072]
- FIV09_07755: preprotein translocase subunit SecF [K03074]
- FIV09_07745: preprotein translocase subunit YajC [K03210]
- yidC (FIV09_01720): Membrane protein insertase YidC [K03217]
- FIV09_16030: preprotein translocase subunit SecA [K03070; EC 7.4.2.8]
- secB (FIV09_17980): Protein-export protein SecB [K03071]
- ffh (FIV09_01100): Signal recognition particle protein [K03106; EC 3.6.5.4]
- ffs (FIV09_02000): Bacterial small signal recognition particle RNA [K01983]
- ftsY (FIV09_03100): Signal recognition particle receptor FtsY [K03110]
- tatAd (FIV09_07540): Sec-independent protein translocase protein TatAd [K03116]
- tatB (FIV09_07545): Sec-independent protein translocase protein TatB [K03117]
- tatC (FIV09_07550): Sec-independent protein translocase protein TatC [K03118]
- lepB (FIV09_16425): Signal peptidase I [K03100; EC 3.4.21.89]
- lspA1 (FIV09_08700): Lipoprotein signal peptidase [K03101; EC 3.4.23.36]
- lspA2 (FIV09_08850): Lipoprotein signal peptidase [K03101; EC 3.4.23.36]
- lspA3 (FIV09_16875): Lipoprotein signal peptidase [K03101; EC 3.4.23.36]
- lspA4 (FIV09_19765): Lipoprotein signal peptidase [K03101; EC 3.4.23.36]
